EMBL GEMs Burkholderia pseudomallei K96243: Alanine and Aspartate Metabolism
Organism: Burkholderia pseudomallei K96243
11 reactions and 20 genes.
The model file names no subsystems; reactions are grouped by the subsystem or pathway that their identifiers have in BiGG, VMH, KEGG or MetaCyc, so a group may be only a fragment of its pathway.

reaction | equation | compartment | EC | gene rule | PMID
Alanine racemase | L-Alanine <-> D-Alanine | cytosol | 5.1.1.1 | YP_108774.1 | -
D-Amino acid dehydrogenase | D-Alanine + FAD + H2O -> FADH2 + Ammonium + Pyruvate | cytosol | 1.4.99.1 | YP_109092.1 or YP_110175.1 | -
L-alanine transaminase | 2-Oxoglutarate + L-Alanine <-> L-Glutamate + Pyruvate | cytosol | 2.6.1.2 | YP_107705.1 or YP_108096.1 or YP_109225.1 | -
Aspartate transaminase | 2-Oxoglutarate + L-Aspartate <-> L-Glutamate + Oxaloacetate | cytosol | 2.6.1.1 | YP_107860.1 or YP_109225.1 or YP_110471.1 or YP_110528.1 or YP_110739.1 or YP_111745.1 | -
E L-alanine-alpha-keto acid aminotransferase | L-Alanine + Oxaloacetate <-> L-Aspartate + Pyruvate | cytosol | 2.6.1.12 | YP_109328.1 | -
Asparagine synthase (glutamine-hydrolysing) | L-Aspartate + ATP + L-Glutamine + H2O -> AMP + L-Asparagine + L-Glutamate + H+ + Diphosphate | cytosol | 6.3.5.4 | YP_107311.1 or YP_110184.1 or YP_110691.1 | -
L-asparaginase | L-Asparagine + H2O -> L-Aspartate + Ammonium | cytosol | 3.5.1.38 | YP_111317.1 or YP_112062.1 | -
Asparagine synthetase | L-Aspartate + ATP + Ammonium -> AMP + L-Asparagine + H+ + Diphosphate | cytosol | 6.3.1.1 | YP_112062.1 | -
L-aspartate oxidase | L-Aspartate + H2O + O2 -> Hydrogen peroxide + Ammonium + Oxaloacetate | cytosol | 1.4.3.2 | YP_107541.1 | -
Aspartate semialdehyde dehydrogenase  irreversible | 4-Phospho-L-aspartate + H+ + NADPH -> L-Aspartate 4-semialdehyde + NADP+ + Phosphate | cytosol | 1.2.1.11 | YP_111709.1 | -
L-asparaginase | L-Asparagine + H2O -> L-Aspartate + Ammonium | periplasm | 3.5.1.38 | YP_108070.1 or YP_112062.1 | -